Organism: Gonapodya prolifera JEL478. Proteins placed by automatic annotation (unreviewed entries).

Sub-pathway: dimethylallyl diphosphate from isopentenyl diphosphate
Step 1 of 1: isopentenyl-diphosphate Delta-isomerase (EC 5.3.3.2). Genes: M427DRAFT_107480 (A0A139AWY9)
  isopentenyl diphosphate = dimethylallyl diphosphate [RHEA:23284]

Pathway: dimethylallyl diphosphate biosynthesis (isoprenoid biosynthesis) in Gonapodya prolifera JEL478.
